5-phospho-alpha-D-ribose 1-diphosphate biosynthesis in Clavibacter phaseoli

Class: Metabolic intermediate biosynthesis. Proteins placed by automatic annotation (unreviewed entries).

Sub-pathway: 5-phospho-alpha-D-ribose 1-diphosphate from D-ribose 5-phosphate (route I)
Step 1 of 1: ribose-phosphate diphosphokinase (EC 2.7.6.1). Genes: prs (ITJ42_13950, A0A8I0SKR8)
  D-ribose 5-phosphate + ATP = 5-phospho-alpha-D-ribose 1-diphosphate + AMP + H(+) [RHEA:15609]

Sub-pathway: 5-phospho-alpha-D-ribose 1-diphosphate from D-ribose 5-phosphate (route II)
Step 3 of 3: ribose 1,5-bisphosphate phosphokinase (EC 2.7.4.23). Genes: phnN (ITJ42_07035, A0A8I0V958)
  alpha-D-ribose 1,5-bisphosphate + ATP = 5-phospho-alpha-D-ribose 1-diphosphate + ADP [RHEA:20109]
